EMBL GEMs Streptomyces griseofuscus NRRL B 5429: Glycine and Serine Metabolism
Organism: Streptomyces griseofuscus NRRL B 5429
10 reactions and 19 genes.
The model file names no subsystems; reactions are grouped by the subsystem or pathway that their identifiers have in BiGG, VMH, KEGG or MetaCyc, so a group may be only a fragment of its pathway.

reaction | equation | compartment | EC | gene rule | PMID
DSERDHr: D-serine dehydrogenase | Nicotinamide adenine dinucleotide phosphate + D-Serine <=> 2-Aminomalonate semialdehyde + H+ + Nicotinamide adenine dinucleotide phosphate - reduced | cytosol | - | HEP81_RS17065 [WP_037663451_1] | -
LSERDHr: L-serine dehydrogenase | Nicotinamide adenine dinucleotide phosphate + L-Serine <=> 2-Aminomalonate semialdehyde + H+ + Nicotinamide adenine dinucleotide phosphate - reduced | cytosol | 1.1.1.276 | HEP81_RS03375 [WP_037652518_1] or HEP81_RS17065 [WP_037663451_1] | -
GLYCK2: Glycerate kinase | ATP + (R)-Glycerate => D-Glycerate 2-phosphate + ADP + H+ | cytosol | 2.7.1.31 | HEP81_RS06950 [WP_037654719_1] | -
PGCD: Phosphoglycerate dehydrogenase | 3-Phospho-D-glycerate + Nicotinamide adenine dinucleotide => 3-Phosphohydroxypyruvate + H+ + Nicotinamide adenine dinucleotide - reduced | cytosol | 1.1.1.95 | HEP81_RS25545 [WP_037651786_1] or serA [WP_037657262_1] or HEP81_RS08800 [WP_037661436_1] or WP_037661451.1 | -
PSERT: Phosphoserine transaminase | 3-Phosphohydroxypyruvate + L-Glutamate => 2-Oxoglutarate + O-Phospho-L-serine | cytosol | 2.6.1.52 | serC [WP_037653307_1] | -
PSP_L: Phosphoserine phosphatase (L-serine) | H2O + O-Phospho-L-serine => Phosphate + L-Serine | cytosol | 3.1.3.3 | serB [WP_037656611_1] or HEP81_RS17240 [WP_078967753_1] | -
GHMT2r: Glycine hydroxymethyltransferase, reversible | L-Serine + 5,6,7,8-Tetrahydrofolate <=> Glycine + H2O + 5,10-Methylenetetrahydrofolate | cytosol | 2.1.2.1 | HEP81_RS15495 [WP_037656017_1] or HEP81_RS13300 [WP_037656506_1] or glyA [WP_037657179_1] | -
GLYAT: Glycine C-acetyltransferase | Acetyl-CoA + Glycine <=> L-2-Amino-3-oxobutanoate + Coenzyme A | cytosol | 2.3.1.37 | HEP81_RS06400 [WP_037654867_1] or HEP81_RS05635 [WP_037657407_1] | -
SERD_L: L-serine deaminase | L-Serine => Ammonium + Pyruvate | cytosol | 4.3.1.19 | HEP81_RS12785 [WP_037657177_1] or ilvA [WP_037662844_1] | -
THRD: L-threonine dehydrogenase | Nicotinamide adenine dinucleotide + L-Threonine => L-2-Amino-3-oxobutanoate + H+ + Nicotinamide adenine dinucleotide - reduced | cytosol | 1.1.1.103 | tdh [WP_037657409_1] or HEP81_RS36655 [WP_078967632_1] | -